Ubiquinone and other terpenoid-quinone biosynthesis - Thiobacillus denitrificans
KEGG pathway tbd00130
Organism: Thiobacillus denitrificans (Prokaryotes > Bacteria > Betaproteobacteria > Thiobacillus)
Projected from a reference pathway through KEGG orthologs, so not all of it need apply to this organism.
Class: Metabolism > Metabolism of cofactors and vitamins

Ubiquinone (UQ), also called coenzyme Q, and plastoquinone (PQ) are electron carriers in oxidative phosphorylation and photosynthesis, respectively. The quinoid nucleus of ubiquinone is derived from the shikimate pathway; 4-hydroxybenzoate is directly formed from chorismate in bacteria, while it can be formed from either chorismate or tyrosine in yeast. The following biosynthesis of terpenoid moiety involves reactions of prenylation, decarboxylation, and three hydroxylations alternating with three methylations. The order of these reactions are somewhat different between bacteria and yeast. Phylloquinone (vitamin K1), menaquinone (vitamin K2), and tocopherol (vitamin E) are fat-soluble vitamins. Phylloquinone is a compound present in all photosynthetic plants serving as a cofactor for photosystem I-mediated electron transport. Menaquinone is an obligatory component of the electron-transfer pathway in bacteria.

Ubiquinone biosynthesis, prokaryotes, chorismate (+ polyprenyl-PP) => ubiquinol (module M00117, complete in this genome):
Step 1: Chorismate <=> 4-Hydroxybenzoate. 4-Hydroxybenzoate + Pyruvate <=> Chorismate (R01302, EC 4.1.3.40). Catalysed by chorismate lyase: Tbd_0464; chorismate lyase / 3-hydroxybenzoate synthase: Tbd_2762.
Step 2: 4-Hydroxybenzoate + all-trans-Polyprenyl diphosphate => 4-Hydroxy-3-polyprenylbenzoate. all-trans-Polyprenyl diphosphate + 4-Hydroxybenzoate <=> 4-Hydroxy-3-polyprenylbenzoate + Diphosphate (R05000, EC 2.5.1.39). Catalysed by 4-hydroxybenzoate polyprenyltransferase: Tbd_0463.
Step 3: 4-Hydroxy-3-polyprenylbenzoate => 2-Polyprenylphenol. 2-Polyprenylphenol + CO2 <=> 4-Hydroxy-3-polyprenylbenzoate (R04985, EC 4.1.1.98). Catalysed by 4-hydroxy-3-polyprenylbenzoate decarboxylase: Tbd_0104; flavin prenyltransferase: Tbd_0526.
Step 4: 2-Polyprenylphenol => 2-Polyprenyl-6-hydroxyphenol. 2-Polyprenylphenol + NADPH + H+ + Oxygen <=> 2-Polyprenyl-6-hydroxyphenol + NADP+ + H2O (R08768, EC 1.14.13.240). Catalysed by 2-polyprenylphenol 6-hydroxylase: Tbd_2332.
Step 5: 2-Polyprenyl-6-hydroxyphenol => 2-Polyprenyl-6-methoxyphenol. 2-Polyprenyl-6-hydroxyphenol + S-Adenosyl-L-methionine <=> 2-Polyprenyl-6-methoxyphenol + S-Adenosyl-L-homocysteine (R08769, EC 2.1.1.222). Catalysed by 2-polyprenyl-6-hydroxyphenyl methylase / 3-demethylubiquinone-9 3-methyltransferase: Tbd_0946.
Step 6: 2-Polyprenyl-6-methoxyphenol => 2-Methoxy-6-all-trans-polyprenyl-1,4-benzoquinol. 2-Polyprenyl-6-methoxyphenol + Oxygen <=> 2-Methoxy-6-all-trans-polyprenyl-1,4-benzoquinol + H2O (R12658, EC 1.14.13.-). Catalysed by 2-octaprenyl-6-methoxyphenol hydroxylase: Tbd_2333.
Step 7: 2-Methoxy-6-all-trans-polyprenyl-1,4-benzoquinol => 5-Methoxy-2-methyl-3-(all-trans-polyprenyl)benzene-1,4-diol. S-Adenosyl-L-methionine + 2-Methoxy-6-all-trans-polyprenyl-1,4-benzoquinol <=> S-Adenosyl-L-homocysteine + 5-Methoxy-2-methyl-3-(all-trans-polyprenyl)benzene-1,4-diol (R09737, EC 2.1.1.201). Catalysed by demethylmenaquinone methyltransferase / 2-methoxy-6-polyprenyl-1,4-benzoquinol methylase: Tbd_0215, Tbd_2758.
Step 8: 5-Methoxy-2-methyl-3-(all-trans-polyprenyl)benzene-1,4-diol => 3-Demethylubiquinol. 5-Methoxy-2-methyl-3-(all-trans-polyprenyl)benzene-1,4-diol + Reduced acceptor + Oxygen <=> 3-Demethylubiquinol + Acceptor + H2O (R12067, EC 1.14.99.60). Catalysed by 3-demethoxyubiquinol 3-hydroxylase: Tbd_2163.
Step 9: 3-Demethylubiquinol => Ubiquinol. S-Adenosyl-L-methionine + 3-Demethylubiquinol <=> S-Adenosyl-L-homocysteine + Ubiquinol (R12657, EC 2.1.1.64). Catalysed by 2-polyprenyl-6-hydroxyphenyl methylase / 3-demethylubiquinone-9 3-methyltransferase: Tbd_0946.

Ubiquinone biosynthesis, O2-independent, prokaryotes, chorismate (+ polyprenyl-PP) => ubiquinol (module M00989, complete in this genome):
Step 1: Chorismate <=> 4-Hydroxybenzoate. Reaction R01302 (Tbd_0464, Tbd_2762), as in step 1 of module M00117.
Step 2: 4-Hydroxybenzoate + all-trans-Polyprenyl diphosphate => 4-Hydroxy-3-polyprenylbenzoate. Reaction R05000 (Tbd_0463), as in step 2 of module M00117.
Step 3: 4-Hydroxy-3-polyprenylbenzoate => 2-Polyprenylphenol. Reaction R04985 (Tbd_0104, Tbd_0526), as in step 3 of module M00117.
Step 4: 2-Polyprenylphenol => 2-Polyprenyl-6-hydroxyphenol. 2-Polyprenylphenol + Prephenate + Acceptor <=> 2-Polyprenyl-6-hydroxyphenol + Phenylpyruvate + CO2 + Reduced acceptor (R13439, EC 1.97.1.15). Catalysed by 2-(all-trans-polyprenyl)phenol 6-hydroxylase (prephenate) UbiU: Tbd_2186; 2-(all-trans-polyprenyl)phenol 6-hydroxylase (prephenate) UbiV: Tbd_2185.
Step 5: 2-Polyprenyl-6-hydroxyphenol => 2-Polyprenyl-6-methoxyphenol. Reaction R08769 (Tbd_0946), as in step 5 of module M00117.
Step 6: 2-Polyprenyl-6-methoxyphenol => 2-Methoxy-6-all-trans-polyprenyl-1,4-benzoquinol. 2-Polyprenyl-6-methoxyphenol + Prephenate + Acceptor <=> 2-Methoxy-6-all-trans-polyprenyl-1,4-benzoquinol + Phenylpyruvate + CO2 + Reduced acceptor (R13440, EC 1.97.1.15). Catalysed by 2-(all-trans-polyprenyl)phenol 6-hydroxylase (prephenate) UbiU: Tbd_2186; 2-(all-trans-polyprenyl)phenol 6-hydroxylase (prephenate) UbiV: Tbd_2185.
Step 7: 2-Methoxy-6-all-trans-polyprenyl-1,4-benzoquinol => 5-Methoxy-2-methyl-3-(all-trans-polyprenyl)benzene-1,4-diol. Reaction R09737 (Tbd_0215, Tbd_2758), as in step 7 of module M00117.
Step 8: 5-Methoxy-2-methyl-3-(all-trans-polyprenyl)benzene-1,4-diol => 3-Demethylubiquinol. 5-Methoxy-2-methyl-3-(all-trans-polyprenyl)benzene-1,4-diol + Prephenate + Acceptor <=> 3-Demethylubiquinol + Phenylpyruvate + CO2 + Reduced acceptor (R13441, EC 1.97.1.15). Catalysed by 2-(all-trans-polyprenyl)phenol 6-hydroxylase (prephenate) UbiU: Tbd_2186; 2-(all-trans-polyprenyl)phenol 6-hydroxylase (prephenate) UbiV: Tbd_2185.
Step 9: 3-Demethylubiquinol => Ubiquinol. Reaction R12657 (Tbd_0946), as in step 9 of module M00117.

Further reactions:
- Demethylmenaquinol => Menaquinol. Demethylmenaquinol + S-Adenosyl-L-methionine <=> Menaquinol + S-Adenosyl-L-homocysteine (R09736, EC 2.1.1.163). Catalysed by demethylmenaquinone methyltransferase / 2-methoxy-6-polyprenyl-1,4-benzoquinol methylase: Tbd_0215, Tbd_2758.
- Phylloquinone => Phylloquinol. Phylloquinone + NADH + H+ <=> Phylloquinol + NAD+ (R03816, EC 1.6.5.2). Catalysed by NAD(P)H dehydrogenase (quinone): Tbd_1979.
- Links 2-Polyprenyl-3-methyl-6-methoxy-1,4-benzoquinone and 2-Polyprenyl-3-methyl-5-hydroxy-6-methoxy-1,4-benzoquinone. 2-Polyprenyl-3-methyl-6-methoxy-1,4-benzoquinone + Reduced acceptor + Oxygen <=> 2-Polyprenyl-3-methyl-5-hydroxy-6-methoxy-1,4-benzoquinone + Acceptor + H2O (R08775, EC 1.14.13.-). Catalysed by 3-demethoxyubiquinol 3-hydroxylase: Tbd_2163.
- Menaquinone => Menaquinol. Menaquinone + H+ + NADH <=> Menaquinol + NAD+ (R02964, EC 1.6.5.2). Catalysed by NAD(P)H dehydrogenase (quinone): Tbd_1979.
- 2-Polyprenyl-6-methoxyphenol + Oxygen <=> 2-Polyprenyl-6-methoxy-1,4-benzoquinone + H2O (R08773, EC 1.14.13.-). Catalysed by 2-octaprenyl-6-methoxyphenol hydroxylase: Tbd_2333.
- 2-Polyprenyl-6-methoxy-1,4-benzoquinone + S-Adenosyl-L-methionine <=> 2-Polyprenyl-3-methyl-6-methoxy-1,4-benzoquinone + S-Adenosyl-L-homocysteine (R08774). Catalysed by demethylmenaquinone methyltransferase / 2-methoxy-6-polyprenyl-1,4-benzoquinol methylase: Tbd_0215, Tbd_2758.

Other genes on the map:
- Tbd_2183: conserved hypothetical protein [K24843]

Modules complete in this genome:
- Ubiquinone biosynthesis, prokaryotes, chorismate (+ polyprenyl-PP) => ubiquinol (M00117)
- Ubiquinone biosynthesis, O2-independent, prokaryotes, chorismate (+ polyprenyl-PP) => ubiquinol (M00989)
